Coenzyme metabolism > tetrahydrofolate metabolism > dihydrofolate reductase
Panicum hallii, MapMan bin assignment (PLAZA 5.0)

Identifier: 7.5.5
Parent bin: Coenzyme metabolism > tetrahydrofolate metabolism

Genes assigned to this bin (1):
- Pahal.8G175600
